A KEGG organism pathway
Organism: Saccoglossus kowalevskii (acorn worm) (Eukaryotes > Animals > other Deuterostomes > Hemichordates)
Genes are placed on KEGG's reference pathway by orthology. The organism may not use every step.

Reactions:
- Lc3Cer => Lc4Cer. UDP-D-galactose + Lc3Cer <=> UDP + Lc4Cer (R06006, EC 2.4.1.86). Catalysed by beta-1,3-galactosyltransferase 1: 100366335, 100366638, 100369386, 100369534, 100369682, 100373563, 100374540, 100374649, 100377374, 100377520, 100377689, 102802811, 102804051, 102804388, 102804621, 102806097, 102807475, 102809346, 102809996.
- nLc6Cer => (Gal)3 (Glc)1 (GlcNAc)3 (Cer)1. UDP-N-acetyl-D-glucosamine + nLc6Cer <=> UDP + G00077 (R06189, EC 2.4.1.150). Catalysed by N-acetyllactosaminide beta-1,6-N-acetylglucosaminyltransferase: 100370818, 100378232.
- Sialyl-3-paragloboside => IV4GalNAcb-SPG ganglioside. Sialyl-3-paragloboside + UDP-N-acetyl-D-galactosamine <=> IV4GalNAcb-SPG ganglioside + UDP (R13169, EC 2.4.1.165). Catalysed by beta-1,4-N-acetylgalactosaminyltransferase 2: 100367375, 100367530, 100367716, 100375110, 100375254, 100375406, 100375852, 100376775, 100377750, 102802651, 102802769, 102803988, 102806872.
- Paragloboside => PX2. UDP-N-acetyl-D-galactosamine + Paragloboside <=> UDP + PX2 (R11378, EC 2.4.1.79). Catalysed by galactosylgalactosylglucosylceramide beta-D-acetylgalactosaminyltransferase: 102800712, 102807352.

This pathway is Glycosphingolipid biosynthesis - lacto and neolacto series - Saccoglossus kowalevskii (acorn worm).
KEGG pathway sko00601
Class: Metabolism > Glycan biosynthesis and metabolism
